Pantothenate/CoA biosynthesis in Brevibacillus brevis NBRC 100599

Genome GCF_000010165.1 (Bacilli); 8 of 13 orthologous groups present.

- PanB, Ketopantoate hydroxymethyltransferase (COG0413; EC 2.1.2.11): BBR47_RS12780 (WP_012686185.1, 287 aa)
  (6R)-5,10-methylene-5,6,7,8-tetrahydrofolate + 3-methyl-2-oxobutanoate + H2O = 2-dehydropantoate + (6S)-5,6,7,8-tetrahydrofolate
- PanE, Ketopantoate reductase (COG1893; EC 1.1.1.169): BBR47_RS19300 (WP_041749524.1, 321 aa), BBR47_RS19875 (WP_015892224.1, 308 aa), BBR47_RS24620 (WP_015893156.1, 309 aa)
  (R)-pantoate + NADP(+) = 2-dehydropantoate + NADPH + H(+)
- PanD, Aspartate 1-decarboxylase (COG0853; EC 4.1.1.11): BBR47_RS12790 (WP_007723146.1, 127 aa), BBR47_RS15610 (WP_015891382.1, 130 aa)
  L-aspartate + H(+) = beta-alanine + CO2
- PanC, Pantothenate synthetase (pantoate--beta-alanine ligase, AMP-forming) (COG0414; EC 6.3.2.1): BBR47_RS12785 (WP_012686186.1, 288 aa)
  (R)-pantoate + beta-alanine + ATP = (R)-pantothenate + AMP + diphosphate + H(+)
- CoaA, Pantothenate kinase (COG1072; EC 2.7.1.33): BBR47_RS06910 (WP_231850569.1, 312 aa)
  (R)-pantothenate + ATP = (R)-4'-phosphopantothenate + ADP + H(+)
- CoaBC, Phosphopantothenoylcysteine synthetase (COG0452; EC 4.1.1.36;EC 6.3.2.5): BBR47_RS18710 (WP_015891997.1, 415 aa)
  N-[(R)-4-phosphopantothenoyl]-L-cysteine + H(+) = (R)-4'-phosphopantetheine + CO2; (R)-4'-phosphopantothenate + L-cysteine + CTP = N-[(R)-4-phosphopantothenoyl]-L-cysteine + CMP + diphosphate + H(+)
- CoaD, Phosphopantetheine adenylyltransferase (COG0669; EC 2.7.7.3): BBR47_RS18240 (WP_015891909.1, 159 aa)
  (R)-4'-phosphopantetheine + ATP + H(+) = 3'-dephospho-CoA + diphosphate
- CoaE, Dephospho-CoA kinase (COG0237; EC 2.7.1.24): BBR47_RS07385 (WP_012685133.1, 202 aa)
  3'-dephospho-CoA + ATP = ADP + CoA + H(+)
Not found in this genome: GadA (COG0076), aPPS (COG1701), PanK (COG5146), PoK (COG1829), CAB4 (COG1019)
